# Protein modification > lipidation > glycophosphatidylinositol (GPI) anchor addition > GPI pre-assembly > GPI N-acetylglucosamine transferase complex > component PIG-Y

Organism: Ananas comosus
Source: MapMan bin assignment (PLAZA 5.0)

Genes assigned to this bin (1):
- Aco002402

Identifier: 18.3.4.1.1.6
Parent bin: Protein modification > lipidation > glycophosphatidylinositol (GPI) anchor addition > GPI pre-assembly > GPI N-acetylglucosamine transferase complex
